1-deoxy-D-xylulose 5-phosphate biosynthesis in Sphaerisporangium siamense

Class: Metabolic intermediate biosynthesis. Proteins placed by automatic annotation (unreviewed entries).

Sub-pathway: 1-deoxy-D-xylulose 5-phosphate from D-glyceraldehyde 3-phosphate and pyruvate
Step 1 of 1: 1-deoxy-D-xylulose-5-phosphate synthase (EC 2.2.1.7). Genes: dxs (BJ982_004287, A0A7W7G9E4)
  D-glyceraldehyde 3-phosphate + pyruvate + H(+) = 1-deoxy-D-xylulose 5-phosphate + CO2 [RHEA:12605]
